Hypericibacter-adhaerens (paromita98/RECONSTRUCTION-OF-GENOME-SCALE-METABOLIC-MODEL): L-cysteine biosynthesis VII (from S-sulfo-L-cysteine)
Organism: Hypericibacter adhaerens
4 reactions and 1 gene.

1. acetyl-CoA:L-serine O-acetyltransferase, EC 2.3.1.30
   Acetyl-CoA + L-Serine -> CoA + O-Acetyl-L-serine  (cytosol)
   Genes: NZ_CP042582_1_1641695_1642366

2. Glutathione:protein-disulfide oxidoreductase, EC 1.8.4.2
   2 GSH + Insulin <-> Oxidized glutathione + Insulin dithiol  (cytosol)

3. Glutathione:protein-disulfide oxidoreductase, EC 1.8.4.2
   Oxidized glutathione + Protein dithiol <-> 2 GSH + Protein disulfide  (cytosol)

4. glutaredoxin reductase, EC 1.8.4.2
   2 GSH + glutaredoxin (oxidized) <-> Oxidized glutathione + glutaredoxin (reduced)  (cytosol)